Organism: Zea mays B97
Source: MaizeGDB_E2P2_B97 E2P2 pathway table (computationally predicted pathway/genome database)

Reactions in order:
1. L-homocysteine + L-serine <=> H2O + L-cystathionine (EC 4.2.1.22)
   enzyme: cystathionine beta-synthase, encoded by Zm00018ab009080
   follows step 4
2. L-cystathionine + H2O => L-cysteine + 2-oxobutanoate + ammonium (EC 4.4.1.1)
   enzyme: cystathionine gamma-lyase, encoded by Zm00018ab133750, Zm00018ab348310, Zm00018ab348320
3. O-succinyl-L-homoserine + L-cysteine <=> L-cystathionine + succinate + H+ (EC 2.5.1.48)
   enzyme: cystathionine gamma-synthase, encoded by Zm00018ab019270, Zm00018ab051290, Zm00018ab051300, Zm00018ab410150
   follows step 1
4. L-cystathionine + H2O => L-homocysteine + pyruvate + ammonium (EC 4.4.1.13)
   no enzyme is linked to this step in the database
   follows step 1

Genes (8): Zm00018ab009080, Zm00018ab133750, Zm00018ab348310, Zm00018ab348320, Zm00018ab019270, Zm00018ab051290, Zm00018ab051300, Zm00018ab410150

This is the pathway homocysteine and cysteine interconversion

Identifier: PWY-801
Synonyms: transsulfuration pathway
Pathway class: Metabolite Interconversion
Linked pathways: L-homocysteine -> L-homocysteine biosynthesis
Evidence in the reference record: computational

Summary (from the reference record of this pathway):
Transsulfuration pathways consist of reactions that allow the interconversion of L-homocysteine and L-cysteine via the intermediary formation of L-cystathionine. In enteric bacteria transsulfuration only occurs from L-cysteine to L-homocysteine. In mammalian cells it only occurs in the opposite direction, from L-homocysteine to L-cysteine. In Saccharomyces cerevisiae, plants, and some archaebacteria both transsulfuration routes exist, catalyzed by two different sets of enzymes [PMID 9409150].
